Cell cycle organisation > mitosis and meiosis > meiotic recombination > meiotic crossover > class II interference-insensitive crossover pathway > MUS81-dependent pathway > MUS81-EME1 Holliday junction cleavage heterodimer > component MUS81
Dioscorea dumetorum, MapMan bin assignment (PLAZA 5.0)

Identifier: 13.3.5.5.2.1.1.1
Parent bin: Cell cycle organisation > mitosis and meiosis > meiotic recombination > meiotic crossover > class II interference-insensitive crossover pathway > MUS81-dependent pathway > MUS81-EME1 Holliday junction cleavage heterodimer

Genes assigned to this bin (1):
- DDU256G0663
